Exchange/demand reaction in Agrobacterium fabrum str C58
Subsystem of AGORA2 Agrobacterium fabrum str C58, a genome-scale metabolic model of Agrobacterium fabrum str C58, version 2.01. It holds 149 reactions and 104 genes.

1. Demand for ATP, Cytosolic (DM_atp_c_)
   ATP + H2O → ADP + H+ + phosphate  (cytosol)

2. DNA replication (dreplication)
   → DNA replication  (cytosol)
   Genes: unknown gene and ATU_RS00460 and holA and parE and gyrA and ATU_RS10050 and dnaA and ligA and ATU_RS08365 and ATU_RS12785 and parC and scpB and ligD and ATU_RS03945 and dnaN and dnaE and ATU_RS07465 and ATU_RS07380 and unknown gene and gyrB and topA and unknown gene and dnaG

3. Protein biosynthesis (pbiosynthesis)
   → Protein biosynthesis  (cytosol)
   Genes: rplL and glyS and gatB and pheS and fmt and aspS and tyrS and rpsH and rpsI and rpmD and pheT and ileS and unknown gene and rplO and rpmF and tilS and rplE and rpsL and rpsE and thrS and rplI and rpsO and rpsD and rplM and ykgO and rpmC and gatA and rplN and argS and rplX and rplA and rpsM and serS and rpsS and rpsK and rplF and rpsT and rpsR and rpmE and rplC and rplQ and rpmG and rplJ and gltX and ATU_RS08415 and rplV and rplD and rpsG and unknown gene and ATU_RS09505 and rpsB and gatC and rpsQ and rplP and cysS and lysS and rpsN and rplR and rpsF and ATU_RS03130 and rpmH and (rpsU or rpsU or rpsU) and hisS and rpmA and alaS and rplB and rplS and metG and rpmB and rpsJ and rpsP and rplU and trpS and leuS and rpsC and rpmI and rplT

4. RNA transcription (rtranscription)
   → RNA transcription  (cytosol)
   Genes: rpoB and unknown genes and rnc and rpoD and rnpA and nusA and trmD and unknown gene and rpoC and unknown gene and ATU_RS09395 and ATU_RS10980

Boundary reactions, cytosol, leaves the system: 4-Hydroxy-benzyl alcohol; 5-deoxyribose; S-Adenosyl-4-methylthio-2-oxobutanoate; Biotin; 5-Deoxyadenosine; [ThiS protein].

Boundary reactions, extracellular space, both ways: meso-2,6-Diaminoheptanedioate; 2-Hydroxyphenylacetate; 5-Aminosalicylic Acid (Mesalamine); 5-Fluorouracil; 7-Aminoclonazepam; L-cysteate(1-); 4-Aminobenzoyl-Beta-Alanine; 2-Oxoglutarate; L-alanyl-L-aspartate; L-alanyl-L-glutamine; L-alanyl-L-glutamate; L-alanylglycine; L-alanyl-L-histidine; L-alanyl-L-leucine; L-alanyl-L-threonine; 7-Amino Nitrozepam; D-Arabinose; L-arabinose; Arabinotriose; L-arginine; L-asparagine; arsenite; arsenate; L-aspartate; Biotin; butanesulfonate; benzoate; Benzamide; Balsalazide; calcium(2+); Cadmium; L-cysteinylglycine; Chloramphenicol; Citrate; Chloride; Carbon dioxide; Co2+; Cu2+; Clonazepam; Gemcitabine; 2,2-Difluorodeoxyuridine; 2-deoxy-D-ribose; Ethanolamine; Erythritol; ethanesulfonate; 5-Fluorocytosine; Fe2+; Fe3+; Ferrichrome; Fumarate; glycolaldehyde; D-glucose; L-glutamine; L-glutamate; Glycyl-L-asparagine; Glycyl-L-aspartate; glycine betaine; Glycerol 3-phosphate; Gly-Cys; Glycyl-L-glutamine; Glycyl-L-glutamate; Glycylleucine; Glycyl-L-methionine; Glycylphenylalanine; Glycylproline; Glycyl-L-tyrosine; proton; Water; Hexadecanoate (n-C16:0); hexanesulfonate; Hg2+; L-histidine; L-isoleucine; myo-inositol; Isethionic acid; potassium; D-lactate; L-leucine; L-lysine; L-malate; Maltose; Maltohexaose; maltotriose; methanol; D-Methionine; L-methionine; L-methionyl-L-alanine; L-methionine-R-sulfoxide; L-Methionine Sulfoxide; magnesium; Mn2+; 3-(n-Morpholino)Propanesulfonic Acid; Menaquinone 8; methanesulfonate; Nitrous oxide; Sodium; Nicotinate; Nitrosochloramphenicol; Neoprontosil; Ammonium; Nitric oxide; Nitrite; Nitrate; Nitrazepam, Benzalin, Neozepam; O2; octadecanoate (n-C18:0); Olsalazine; Ornithine; oxalate(2-); Lead; Protoheme; hydrogenphosphate; Pimelate; Diphosphate; L-proline; Prontosil; Putrescine; D-ribose; Riboflavin; Sulfanilamide; L-serine; sulfate; Spermidine; Sulfasalazine; Succinate; sulfoacetate; Sulfapyridine; 1,2,4-Triaminobenzene; Taurine; Thiamin; thiosulfate(2-); tetradecanoate (n-C14:0); uracil; L-valine; aldehydo-D-xylose; Zinc.

Boundary reactions, cytosol, both ways: Produced biomass; Sulfur; Thiocarboxy-[ThiS protein].